GMP biosynthesis in Cellulomonas uda

Class: Purine metabolism. Proteins placed by automatic annotation (unreviewed entries).

Sub-pathway: GMP from XMP (L-Gln route)
Step 1 of 1: GMP synthase (glutamine-hydrolyzing) (EC 6.3.5.2). Genes: guaA_1 (CUD01_14550, A0A4Y3K953)
  XMP + L-glutamine + ATP + H2O = GMP + L-glutamate + AMP + diphosphate + 2 H(+) [RHEA:11680]
